EMBL GEMs Actinomyces hordeovulneris DSM 20732: Fatty acid activation
Organism: Actinomyces hordeovulneris DSM 20732
3 reactions and 4 genes.
The model file names no subsystems; reactions are grouped by the subsystem or pathway that their identifiers have in BiGG, VMH, KEGG or MetaCyc, so a group may be only a fragment of its pathway.

1. Fatty acid  CoA ligase  hexadecanoate (FACOAL160), EC 6.2.1.3
   ATP + CoA + Hexadecanoate (n-C16:0) -> AMP + Palmitoyl-CoA (n-C16:0CoA) + Diphosphate  (cytosol)
   Genes: WP_073824524.1 or WP_073824525.1 or WP_084542559.1 or WP_084542610.1

2. Fatty acid  CoA ligase  hexadecenoate (FACOAL161)
   ATP + CoA + Hexadecenoate (n-C16:1) -> AMP + Hexadecenoyl-CoA (n-C16:1CoA) + Diphosphate  (cytosol)
   Genes: WP_073824524.1 or WP_073824525.1

3. Fatty acid  CoA ligase  octadecenoate (FACOAL181)
   ATP + CoA + Octadecenoate (n-C18:1) -> AMP + Octadecenoyl-CoA (n-C18:1CoA) + Diphosphate  (cytosol)
   Genes: WP_073824524.1 or WP_073824525.1

Genes: WP_073824524.1, WP_073824525.1, WP_084542559.1, WP_084542610.1